Organism: Lolium perenne
Source: MapMan bin assignment (PLAZA 5.0)

Genes assigned to this bin (1):
- V3.Lp_chr6_0G14516

MapMan bin: Vesicle trafficking > post-Golgi trafficking > vesicle tethering > TRAPP-III-complex-specific components > component TRAPPC11
Identifier: 22.3.4.7.2
Parent bin: Vesicle trafficking > post-Golgi trafficking > vesicle tethering > TRAPP-III-complex-specific components
